Organism: Oryza barthii
Source: ObarthiiCyc enzyme list, placed on PMN pathways by enzyme name (computationally predicted pathway/genome database)

Reaction steps:
1. thiosulfate + hydrogen cyanide => 2 H+ + sulfite + thiocyanate (EC 2.8.1.1; location: periplasm (sensu Gram-negative Bacteria), cytosol)
   enzyme: thiosulfate sulfurtransferase, encoded by OBART06G27890, OBART12G10290, OBART12G18400, OBART04G05250, OBART02G04390, OBART02G05130

Genes (6): OBART06G27890, OBART12G10290, OBART12G18400, OBART04G05250, OBART02G04390, OBART02G05130

The pathway described above is: thiosulfate disproportionation IV (rhodanese)

Identifier: PWY-5350
Pathway class: Thiosulfate Disproportionation
Evidence in the reference record: experimental

Summary (from the reference record of this pathway):
Cyanide may be produced in plants during a number of biochemical processes including cyanogenic glucoside degradation and ethylene biosynthesis I (plants) (rev in ). Cyanide is quite toxic and plants need mechanisms to protect themselves from this compound. β-cyanoalanine synthases appear to play a primary role in cyanide detoxification in plants (shown in the cyanide degradation pathway), however, other mechansims, such as the thiosulfanate disproportionation depicted in this pathway, may also be part of the cyanide detoxification process. Although the majority of cyanide may be actively metabolised by plants, cyanide may also contribute to the regulation of several plant processes such as ethylene biosynthesis, nitrate assimiliation, and seed germination. Arabidopsis plants have been shown to have thiosulfate sulfurtransferase activity that increases during the 5th and 6th week of the plant growth period [PMID 17408957]. Several sulfurtransferase enzymes have been shown to accept thiosulfate as a substrate in vitro, including ST1 (3-mercaptopyruvate sulfurtransferase), ST2 (3-mercaptopyruvate sulfurtransferase), and ST16 (sulfurtransferase), however, based on their low activity with this substrate, these are not good candidates for participating in this pathway in vivo [PMID 12482606, 10951223]. However, STR18 shows a high degree of activity in vitro [PMID 12482606] and its expression levels are only detectable in 5 and 6 week-old plants, closely matching the rise in thiosulfate sulfurtransferase activity observed in mature plants [PMID 17408957].
